Organism: Alistipes shahii WAL 8301
Category: Metabolite Pathway / Metabolic
Propagated by homology from SMP0002076

Summary
Most bacteria, including Escherichia coli, are composed of murein which protects and stabilizes the cell wall. Over half of the murein is broken down by Escherichia coli and recycled for the next generation. The main muropeptide is GlcNAc-anhydro-N-acetylmuramic acid (anhMurNAc)-l-Ala-γ-d-Glu-meso-Dap-d-Ala which enters the cytoplasm by AmpG protein. The peptide is then released from the muropeptide. 1,6-Anhydro-N-acetylmuramic acid (anhMurNAc) is recycled by its conversion to N-acetylglucosamine-phosphate (GlcNAc-P). The sugar is phosphorylated by anhydro-N-acetylmuramic acid kinase (AnmK) to produce MurNAc-P. Etherase cleaves MurNAc-P to produce N-acetyl-D-glucosamine 6-phosphate. The product can undergo further degradation or be recycled into peptidoglycan monomers. The pathway's final product is a peptidoglycan biosynthesis precursor, UDP-N-acetyl-α-D-muramate. The enzyme muropeptide ligase (mpl), attaches the recovered Ala-Glu-DAP tripeptide to the precursor UDP-N-acetyl-α-D-muramate to return to the peptide to the peptidoglycan biosynthetic pathway to synthesize the cell wall.

Reactions among these elements
1. N-Acetylmuramate 6-phosphate + Water <=> N-Acetyl-D-Glucosamine 6-Phosphate + D-Lactic acid; catalyst: N-acetylmuramic acid 6-phosphate etherase

Proteins
Uncharacterized protein; N-acetylmuramic acid 6-phosphate etherase; Phosphomannomutase

Genes in the diagram
AL1_25800

Compounds and other labels in the diagram
1,6-anhydro-N-acetyl-β-muramate; Acetic acid; Acetyl-CoA; Adenosine diphosphate; Adenosine triphosphate; Coenzyme A; D-glucosamine 6-phosphate; D-Lactic acid; diphosphate; GlcNAc-1,6-anhMurNAc-L-Ala-?-D-Glu-DAP-D-Ala; Glucosamine-1P; Hydrogen Ion; L-Ala-γ-D-Glu-DAP-D-Ala; Lipopolysaccharide; N-Acetyl-D-glucosamine; N-Acetyl-D-Glucosamine 6-Phosphate; N-Acetyl-glucosamine 1-phosphate; N-acetyl-β-D-glucosamine(anhydrous)-N-acetylmuramate; N-Acetylmuramate 6-phosphate; Protein; Uridine diphosphate-N-acetylglucosamine; Uridine triphosphate; Water

Pathway: 1,6-Anhydro-N-acetylmuramic Acid Recycling (SMP0475008, PW495995)